XMP biosynthesis via salvage pathway in Anaerobacillus alkalilacustris

Class: Purine metabolism. Proteins placed by automatic annotation (unreviewed entries).

Sub-pathway: XMP from xanthine
Step 1 of 1: xanthine phosphoribosyltransferase (EC 2.4.2.22). Genes: xpt (BKP37_17605, A0A1S2LE05)
  XMP + diphosphate = xanthine + 5-phospho-alpha-D-ribose 1-diphosphate [RHEA:10800]
